Organism: Eragrostis curvula
Source: MapMan bin assignment (PLAZA 5.0)

Genes assigned to this bin (2):
- EJB05_46616
- EJB05_53343

MapMan bin: Solute transport > carrier-mediated transport > VIT family > metal cation transporter (MEB)
Identifier: 24.2.12.2
Parent bin: Solute transport > carrier-mediated transport > VIT family
